A KEGG organism pathway
Organism: Aggregatibacter segnis (Prokaryotes > Bacteria > other Gammaproteobacteria > Aggregatibacter)
Projected from a reference pathway through KEGG orthologs, so not all of it need apply to this organism.

Reaction sequence 1:
(1) Nitrate => Nitrite. Nitrite + Acceptor + H2O <=> Nitrate + Reduced acceptor (R00798, EC 1.7.99.-). Catalysed by nitrate reductase (cytochrome): napA (NCTC10977_00382); nitrate reductase (cytochrome), electron transfer subunit: napB (NCTC10977_00379). Alternatively: 2 Ferrocytochrome + Nitrate <=> 2 Ferricytochrome + Nitrite + H2O (R03071, EC 1.9.6.1). Catalysed by nitrate reductase (cytochrome): napA.
(2) Nitrite => Ammonia. Ammonia + 2 H2O + 6 Ferricytochrome c <=> Nitrite + 6 Ferrocytochrome c + 6 H+ (R05712, EC 1.7.2.2). Catalysed by nitrite reductase (cytochrome c-552): nrfA (NCTC10977_00890).

Further reactions:
- Nitric oxide => Nitrous oxide. 2 Nitric oxide + 2 Ferrocytochrome c + 2 H+ <=> Nitrous oxide + 2 Ferricytochrome c + H2O (R00294, EC 1.7.2.5). Catalysed by nitric oxide reductase subunit B: norB (NCTC10977_00998).
- Carbamoyl phosphate => Carbamate. ATP + Carbamate <=> ADP + Carbamoyl phosphate (R01395, EC 2.7.2.2). Catalysed by carbamate kinase: arcC1 (NCTC10977_00617).
- Ammonia => L-Glutamine. ATP + L-Glutamate + Ammonia <=> ADP + Orthophosphate + L-Glutamine (R00253, EC 6.3.1.2). Catalysed by glutamine synthetase: glnA (NCTC10977_00928).
- L-Glutamate <=> Ammonia. L-Glutamate + NADP+ + H2O <=> 2-Oxoglutarate + Ammonia + NADPH + H+ (R00248, EC 1.4.1.4). Catalysed by glutamate dehydrogenase (NADP+): gdhA (NCTC10977_00833).
- CO2 => HCO3-. HCO3- + H+ <=> CO2 + H2O (R10092, EC 4.2.1.1). Catalysed by carbonic anhydrase: can (NCTC10977_01332).

This pathway is Nitrogen metabolism - Aggregatibacter segnis.
KEGG pathway aseg00910
Class: Metabolism > Energy metabolism

The biological process of the nitrogen cycle is a complex interplay among different microorganisms catalyzing different reactions, where nitrogen is found in various oxidation states ranging from +5 in nitrate to -3 in ammonia. The core nitrogen cycle involves four reduction pathways and two oxidation pathways. Nitrogen fixation is the process of reducing atmospheric molecular nitrogen to ammonia, a biologically useful reduced form incorporated into amino acids and other vital compounds. The ability of fixing atmospheric nitrogen by the nitrogenase enzyme complex is present in restricted prokaryotes (diazotrophs). The other reduction pathways are assimilatory nitrate reduction and dissimilatory nitrate reduction both for conversion to ammonia, and denitrification. Denitrification is a respiration in which nitrate or nitrite is reduced as a terminal electron acceptor under low oxygen or anoxic conditions, producing gaseous nitrogen compounds (N2, NO and N2O) to the atmosphere. The two oxidation pathways are nitrification and anaerobic ammonium oxidation (anammox). Nitrification is the oxidation of ammonia (NH3) with oxygen into nitrite followed by the oxidation of nitrite into nitrate. The first step is performed by ammonia-oxidizing microorganisms (e.g., Nitrosomonas and Nitrosococcus) and the second step by nitrite-oxidizing microorganisms (e.g., Nitrobacter). Anammox is a biochemical process of oxidizing ammonium (NH4+) into dinitrogen gas (N2) using nitrite as an electron acceptor. It occurs in the anammoxosome, a membrane bound compartment inside the cytoplasm, of anammox bacteria (e.g., Planctomycetes).
